Organism: Tsuneonella dongtanensis. Proteins placed by automatic annotation (unreviewed entries).

Sub-pathway: L-cysteine from L-serine
Step 2 of 2: cysteine synthase (EC 2.5.1.47). Genes: cysK_2 (A6F68_01978, A0A1B2AEC2)
  O-acetyl-L-serine + hydrogen sulfide = L-cysteine + acetate [RHEA:14829]

Pathway: L-cysteine biosynthesis (amino-acid biosynthesis) in Tsuneonella dongtanensis.
